One subsystem of EMBL GEMs Desulfococcus oleovorans Hxd3, a genome-scale metabolic model of Desulfococcus oleovorans Hxd3: 50 reactions and 24 genes.
The model file names no subsystems; reactions are grouped by the subsystem or pathway that their identifiers have in BiGG, VMH, KEGG or MetaCyc, so a group may be only a fragment of its pathway.

1. Acyl-CoA dehydrogenase (butanoyl-CoA), EC 1.3.99.3
   Butanoyl-CoA + FAD <=> Crotonoyl-CoA + FADH2  (cytosol)
   Genes: WP_012173632.1 or WP_012174972.1 or WP_012175580.1 or WP_012175782.1 or WP_012175916.1

2. 3-hydroxyacyl-CoA dehydratase (3-hydroxybutanoyl-CoA), EC 4.2.1.55
   (S)-3-Hydroxybutanoyl-CoA <=> Crotonoyl-CoA + H2O  (cytosol)
   Genes: WP_012174094.1 or WP_012175023.1 or WP_012175374.1 or WP_012175664.1 or WP_012175781.1 or WP_012176514.1 or WP_012176537.1

3. Acyl-CoA dehydrogenase (hexanoyl-CoA), EC 1.3.99.3
   FAD + Hexanoyl-CoA (n-C6:0CoA) <=> FADH2 + Trans-Hex-2-enoyl-CoA  (cytosol)
   Genes: WP_012173632.1 or WP_012174972.1 or WP_012175580.1 or WP_012175782.1 or WP_012175916.1

4. 3-hydroxyacyl-CoA dehydratase (3-hydroxyhexanoyl-CoA), EC 4.2.1.74
   (S)-3-Hydroxyhexanoyl-CoA <=> H2O + Trans-Hex-2-enoyl-CoA  (cytosol)
   Genes: WP_012175023.1 or WP_012175374.1 or WP_012175664.1 or WP_012175781.1 or WP_012176514.1 or WP_012176537.1 or WP_041280564.1

5. Acyl-CoA dehydrogenase (octanoyl-CoA), EC 1.3.99.3
   FAD + Octanoyl-CoA (n-C8:0CoA) <=> FADH2 + Trans-Oct-2-enoyl-CoA  (cytosol)
   Genes: WP_012173632.1 or WP_012174972.1 or WP_012175580.1 or WP_012175782.1 or WP_012175916.1

6. 3-hydroxyacyl-CoA dehydratase (3-hydroxyoctanoyl-CoA), EC 4.2.1.74
   (S)-3-Hydroxyoctanoyl-CoA <=> H2O + Trans-Oct-2-enoyl-CoA  (cytosol)
   Genes: WP_012175023.1 or WP_012175374.1 or WP_012175664.1 or WP_012175781.1 or WP_012176514.1 or WP_012176537.1 or WP_041280564.1

7. Acyl-CoA dehydrogenase (dodecanoyl-CoA), EC 1.3.99.3
   Dodecanoyl-CoA (n-C12:0CoA) + FAD => Trans-Dodec-2-enoyl-CoA + FADH2  (cytosol)
   Genes: WP_012173632.1 or WP_012174972.1 or WP_012175580.1 or WP_012175782.1 or WP_012175916.1

8. 3-hydroxyacyl-CoA dehydratase (3-hydroxydodecanoyl-CoA), EC 4.2.1.74
   (S)-3-Hydroxydodecanoyl-CoA <=> Trans-Dodec-2-enoyl-CoA + H2O  (cytosol)
   Genes: WP_012175023.1 or WP_012175374.1 or WP_012175664.1 or WP_012175781.1 or WP_012176514.1 or WP_012176537.1

9. Acyl-CoA dehydrogenase (tetradecanoyl-CoA), EC 1.3.99.3
   FAD + Tetradecanoyl-CoA (n-C14:0CoA) <=> FADH2 + Trans-Tetradec-2-enoyl-CoA  (cytosol)
   Genes: WP_012173632.1 or WP_012174972.1 or WP_012175580.1 or WP_012175782.1 or WP_012175916.1

10. 3-cis-2-trans-enoyl-CoA isomerase, EC 5.3.3.8
   Tetradecenoyl-CoA (n-C14:1CoA) <=> Trans-Tetradec-2-enoyl-CoA  (cytosol)
   Genes: WP_012175023.1 or WP_012175416.1 or WP_012175664.1 or WP_012175781.1 or WP_012176514.1 or WP_012176537.1

11. 3-hydroxyacyl-CoA dehydratase (3-hydroxytetradecanoyl-CoA), EC 4.2.1.74
   (S)-3-Hydroxytetradecanoyl-CoA <=> H2O + Trans-Tetradec-2-enoyl-CoA  (cytosol)
   Genes: WP_012175023.1 or WP_012175374.1 or WP_012175664.1 or WP_012175781.1 or WP_012176514.1 or WP_012176537.1 or WP_041280564.1

12. Acyl-CoA dehydrogenase (octadecanoyl-CoA)
   FAD + Stearoyl-CoA (n-C18:0CoA) <=> FADH2 + Trans-Octadec-2-enoyl-CoA  (cytosol)
   Genes: WP_012173632.1 or WP_012174972.1 or WP_012175580.1 or WP_012175782.1 or WP_012175916.1

13. 3-cis-2-trans-enoyl-CoA isomerase, EC 5.3.3.8
   Octadecenoyl-CoA (n-C18:1CoA) <=> Trans-Octadec-2-enoyl-CoA  (cytosol)
   Genes: WP_012175023.1 or WP_012175416.1 or WP_012175664.1 or WP_012175781.1 or WP_012176514.1 or WP_012176537.1

14. 3-hydroxyacyl-CoA dehydratase (3-hydroxyoctadecanoyl-CoA), EC 4.2.1.134
   (S)-3-Hydroxyoctadecanoyl-CoA <=> H2O + Trans-Octadec-2-enoyl-CoA  (cytosol)
   Genes: WP_012175023.1 or WP_012175664.1 or WP_012175781.1 or WP_012176514.1 or WP_012176537.1

15. 3-cis-2-trans-enoyl-CoA isomerase, EC 5.3.3.8
   Hexadecenoyl-CoA (n-C16:1CoA) <=> Trans-Hexadec-2-enoyl-CoA  (cytosol)
   Genes: WP_012175023.1 or WP_012175416.1 or WP_012175664.1 or WP_012175781.1 or WP_012176514.1 or WP_012176537.1

16. Acyl-CoA dehydrogenase (hexadecanoyl-CoA), EC 1.3.99.3
   FAD + Palmitoyl-CoA (n-C16:0CoA) <=> FADH2 + Trans-Hexadec-2-enoyl-CoA  (cytosol)
   Genes: WP_012173632.1 or WP_012174972.1 or WP_012175580.1 or WP_012175782.1 or WP_012175916.1

17. 3-hydroxyacyl-CoA dehydratase (3-hydroxyhexadecanoyl-CoA), EC 4.2.1.74
   (S)-3-Hydroxyhexadecanoyl-CoA <=> H2O + Trans-Hexadec-2-enoyl-CoA  (cytosol)
   Genes: WP_012175023.1 or WP_012175374.1 or WP_012175664.1 or WP_012175781.1 or WP_012176514.1 or WP_012176537.1 or WP_041280564.1

18. Acetyl-CoA C-acetyltransferase, EC 2.3.1.9
   2 Acetyl-CoA <=> Acetoacetyl-CoA + CoA  (cytosol)
   Genes: WP_012173653.1 or WP_012173987.1 or WP_012174100.1 or WP_012175576.1 or WP_012175603.1 or WP_041281013.1

19. 3-hydroxyacyl-CoA dehydrogenase (acetoacetyl-CoA), EC 1.1.1.35
   Acetoacetyl-CoA + H+ + NADH <=> (S)-3-Hydroxybutanoyl-CoA + NAD+  (cytosol)
   Genes: WP_012174258.1 or WP_012176514.1

20. 3-hydroxyacyl-CoA dehydrogenase (acetoacetyl-CoA), EC 1.1.1.35
   (S)-3-Hydroxybutanoyl-CoA + NAD+ => Acetoacetyl-CoA + H+ + NADH  (cytosol)
   Genes: WP_012175416.1 or WP_012176514.1

21. 3-ketoacyl-CoA thiolase, EC 2.3.1.9
   Acetoacetyl-CoA + CoA => 2 Acetyl-CoA  (cytosol)
   Genes: WP_012173653.1 or WP_012175603.1

22. Acetyl-CoA C-acyltransferase (butanoyl-CoA) (r), EC 2.3.1.9
   Acetyl-CoA + Butanoyl-CoA <=> 3-Oxohexanoyl-CoA + CoA  (cytosol)
   Genes: WP_012173585.1 or WP_012173653.1 or WP_012175603.1 or WP_041281013.1

23. 3-hydroxyacyl-CoA dehydrogenase (3-oxohexanoyl-CoA), EC 1.1.1.35
   3-Oxohexanoyl-CoA + H+ + NADH <=> (S)-3-Hydroxyhexanoyl-CoA + NAD+  (cytosol)
   Genes: WP_012173584.1 or WP_012174258.1 or WP_012176514.1

24. 3-hydroxyacyl-CoA dehydrogenase (3-oxohexanoyl-CoA), EC 1.1.1.35
   (S)-3-Hydroxyhexanoyl-CoA + NAD+ => 3-Oxohexanoyl-CoA + H+ + NADH  (cytosol)
   Genes: WP_012175416.1 or WP_012176514.1

25. Acetyl-CoA C-acyltransferase (hexanoyl-CoA) (r), EC 2.3.1.9
   Acetyl-CoA + Hexanoyl-CoA (n-C6:0CoA) <=> 3-Oxooctanoyl-CoA + CoA  (cytosol)
   Genes: WP_012173585.1 or WP_012173653.1 or WP_012175603.1 or WP_041281013.1

26. 3-hydroxyacyl-CoA dehydrogenase (3-oxooctanoyl-CoA), EC 1.1.1.35
   3-Oxooctanoyl-CoA + H+ + NADH <=> (S)-3-Hydroxyoctanoyl-CoA + NAD+  (cytosol)
   Genes: WP_012173584.1 or WP_012174258.1 or WP_012176514.1

27. 3-hydroxyacyl-CoA dehydrogenase (3-oxooctanoyl-CoA), EC 1.1.1.35
   (S)-3-Hydroxyoctanoyl-CoA + NAD+ => 3-Oxooctanoyl-CoA + H+ + NADH  (cytosol)
   Genes: WP_012175416.1 or WP_012176514.1

28. Acetyl-CoA C-acyltransferase (octanoyl-CoA) (r), EC 2.3.1.9
   Acetyl-CoA + Octanoyl-CoA (n-C8:0CoA) <=> 3-Oxodecanoyl-CoA + CoA  (cytosol)
   Genes: WP_012173585.1 or WP_012173653.1 or WP_012175603.1 or WP_041281013.1

29. 3-hydroxyacyl-CoA dehydrogenase (3-oxodecanoyl-CoA), EC 1.1.1.35
   3-Oxodecanoyl-CoA + H+ + NADH <=> (S)-3-Hydroxydecanoyl-CoA + NAD+  (cytosol)
   Genes: WP_012173584.1 or WP_012174258.1 or WP_012176514.1

30. 3-hydroxyacyl-CoA dehydratase (3-hydroxydecanoyl-CoA), EC 4.2.1.74
   (S)-3-Hydroxydecanoyl-CoA <=> Trans-Dec-2-enoyl-CoA + H2O  (cytosol)
   Genes: WP_012175023.1 or WP_012175374.1 or WP_012175664.1 or WP_012175781.1 or WP_012176514.1 or WP_012176537.1 or WP_041280564.1

31. Acyl-CoA dehydrogenase (decanoyl-CoA), EC 1.3.99.3
   Decanoyl-CoA (n-C10:0CoA) + FAD <=> Trans-Dec-2-enoyl-CoA + FADH2  (cytosol)
   Genes: WP_012173632.1 or WP_012174972.1 or WP_012175580.1 or WP_012175782.1 or WP_012175916.1

32. 3-hydroxyacyl-CoA dehydrogenase (3-oxodecanoyl-CoA), EC 1.1.1.35
   (S)-3-Hydroxydecanoyl-CoA + NAD+ => 3-Oxodecanoyl-CoA + H+ + NADH  (cytosol)
   Genes: WP_012175416.1 or WP_012176514.1

33. Acetyl-CoA C-acyltransferase (dodecanoyl-CoA) (r), EC 2.3.1.9
   Acetyl-CoA + Dodecanoyl-CoA (n-C12:0CoA) <=> 3-Oxotetradecanoyl-CoA + CoA  (cytosol)
   Genes: WP_012173653.1 or WP_012175603.1 or WP_041281013.1

34. 3-hydroxyacyl-CoA dehydrogenase (3-oxotetradecanoyl-CoA), EC 1.1.1.35
   3-Oxotetradecanoyl-CoA + H+ + NADH <=> (S)-3-Hydroxytetradecanoyl-CoA + NAD+  (cytosol)
   Genes: WP_012173584.1 or WP_012174258.1 or WP_012176514.1

35. 3-hydroxyacyl-CoA dehydrogenase (3-oxotetradecanoyl-CoA), EC 1.1.1.35
   (S)-3-Hydroxytetradecanoyl-CoA + NAD+ => 3-Oxotetradecanoyl-CoA + H+ + NADH  (cytosol)
   Genes: WP_012175416.1 or WP_012176514.1

36. Acetyl-CoA C-acyltransferase (tetradecanoyl-CoA) (r), EC 2.3.1.9
   Acetyl-CoA + Tetradecanoyl-CoA (n-C14:0CoA) <=> 3-Oxohexadecanoyl-CoA + CoA  (cytosol)
   Genes: WP_012173585.1 or WP_012173653.1 or WP_012175603.1 or WP_041281013.1

37. 3-hydroxyacyl-CoA dehydrogenase (3-oxohexadecanoyl-CoA), EC 1.1.1.35
   3-Oxohexadecanoyl-CoA + H+ + NADH <=> (S)-3-Hydroxyhexadecanoyl-CoA + NAD+  (cytosol)
   Genes: WP_012173584.1 or WP_012174258.1 or WP_012176514.1

38. 3-hydroxyacyl-CoA dehydrogenase (3-oxohexadecanoyl-CoA), EC 1.1.1.35
   (S)-3-Hydroxyhexadecanoyl-CoA + NAD+ => 3-Oxohexadecanoyl-CoA + H+ + NADH  (cytosol)
   Genes: WP_012175416.1 or WP_012176514.1

39. Acetyl-CoA acyltransferase (hexadecanoyl-CoA), (r)
   3-Oxooctadecanoyl-CoA + CoA <=> Acetyl-CoA + Palmitoyl-CoA (n-C16:0CoA)  (cytosol)
   Genes: WP_012173653.1 or WP_012175603.1 or WP_041281013.1

40. Acetyl-CoA carboxylase, EC 6.4.1.2
   Acetyl-CoA + ATP + Bicarbonate => ADP + H+ + Malonyl-CoA + Phosphate  (cytosol)

41. Malonyl-CoA-ACP transacylase, EC 2.3.1.86
   Acyl carrier protein + Malonyl-CoA <=> CoA + Malonyl-[acyl-carrier protein]  (cytosol)

42. Beta-ketoacyl-ACP synthase, EC 2.3.1.86
   Acetyl-ACP + H+ + Malonyl-[acyl-carrier protein] => Acyl carrier protein + Acetoacetyl-ACP + CO2  (cytosol)
   Genes: WP_012175267.1

43. Acetyl-CoA ACP transacylase, EC 2.3.1.86
   Acyl carrier protein + Acetyl-CoA <=> Acetyl-ACP + CoA  (cytosol)
   Genes: WP_012175267.1

44. Beta-ketoacyl-ACP synthase (2), EC 2.3.1.180
   Acetyl-CoA + H+ + Malonyl-[acyl-carrier protein] => Acetoacetyl-ACP + CO2 + CoA  (cytosol)
   Genes: WP_012175267.1

45. Malonyl-ACP decarboxylase, EC 4.1.1.87
   H+ + Malonyl-[acyl-carrier protein] => Acetyl-ACP + CO2  (cytosol)
   Genes: WP_012175267.1

46. Acetyl-CoA C-acyltransferase (decanoyl-CoA) (r), EC 2.3.1.9
   3-Oxododecanoyl-CoA + CoA => Acetyl-CoA + Decanoyl-CoA (n-C10:0CoA)  (cytosol)
   Genes: WP_012173653.1 or WP_012175603.1 or WP_041281013.1

47. 3-hydroxyacyl-CoA dehydrogenase (3-oxododecanoyl-CoA), EC 1.1.1.35
   3-Oxododecanoyl-CoA + H+ + NADH <=> (S)-3-Hydroxydodecanoyl-CoA + NAD+  (cytosol)
   Genes: WP_012173584.1 or WP_012174258.1 or WP_012176514.1

48. 3-hydroxyacyl-CoA dehydrogenase (3-oxododecanoyl-CoA), EC 1.1.1.35
   (S)-3-Hydroxydodecanoyl-CoA + NAD+ => 3-Oxododecanoyl-CoA + H+ + NADH  (cytosol)
   Genes: WP_012175416.1 or WP_012176514.1

49. 3-hydroxyacyl-CoA dehydrogenase (3-oxooctadecanoyl-CoA), peroxisomal, EC 1.1.1.35
   3-Oxooctadecanoyl-CoA + H+ + NADH <=> (S)-3-Hydroxyoctadecanoyl-CoA + NAD+  (cytosol)
   Genes: WP_012174258.1 or WP_012176514.1

50. 3-hydroxyacyl-CoA dehydrogenase (3-oxooctadecanoyl-CoA), EC 1.1.1.35
   (S)-3-Hydroxyoctadecanoyl-CoA + NAD+ => 3-Oxooctadecanoyl-CoA + H+ + NADH  (cytosol)
   Genes: WP_012175416.1 or WP_012176514.1

Genes: WP_012173653.1, WP_012173987.1, WP_012174100.1, WP_012175576.1, WP_012175603.1, WP_041281013.1, WP_012173585.1, WP_012173632.1, WP_012174972.1, WP_012175580.1, WP_012175782.1, WP_012175916.1, WP_012175267.1, WP_012175023.1, WP_012175416.1, WP_012175664.1, WP_012175781.1, WP_012176514.1, WP_012176537.1, WP_012174094.1, WP_012175374.1, WP_041280564.1, WP_012174258.1, WP_012173584.1

Subsystem: Membrane Lipid Metabolism